One subsystem of EMBL GEMs Luteipulveratus halotolerans C296001, a genome-scale metabolic model of Luteipulveratus halotolerans C296001: 3 reactions.
The model file names no subsystems; reactions are grouped by the subsystem or pathway that their identifiers have in BiGG, VMH, KEGG or MetaCyc, so a group may be only a fragment of its pathway.

1. Galactose 1 phosphate uridylyltransferase, EC 2.7.7.64
   Alpha-D-Galactose 1-phosphate + H+ + UTP <=> Diphosphate + UDPgalactose  (cytosol)

2. Beta-glucuronidase (tryptophanyl)
   H2O + Tryptophanyl-beta-D-glucuronide => D-Glucuronate + H+ + L-Tryptophan  (cytosol)

3. Glucuronosyltransferase (tryptophanyl)
   L-Tryptophan + UDP-D-glucuronate <=> UDP + Tryptophanyl-beta-D-glucuronide  (cytosol)

Subsystem: Galactose metabolism